GMP biosynthesis in Aspergillus turcosus

Class: Purine metabolism. Proteins placed by automatic annotation (unreviewed entries).

Sub-pathway: GMP from XMP (L-Gln route)
Step 1 of 1: GMP synthase (glutamine-hydrolyzing) (EC 6.3.5.2). Genes: GUA1 (CFD26_104447, A0A3R7F4C0)
  XMP + L-glutamine + ATP + H2O = GMP + L-glutamate + AMP + diphosphate + 2 H(+) [RHEA:11680]
